Gluconeogenesis in Eubacterium eligens ATCC 27750

Genome GCF_000146185.1 (Clostridia); 3 of 6 orthologous groups present.

- PpsA, Phosphoenolpyruvate synthase/pyruvate phosphate dikinase (COG0574; EC 2.7.9.1;EC 2.7.9.2): EUBELI_RS06100 (WP_012739490.1, 876 aa)
- PckA, Phosphoenolpyruvate carboxykinase, ATP-dependent (COG1866; EC 4.1.1.49): EUBELI_RS05665 (WP_012739404.1, 534 aa)
- FbpC, Fructose-1,6-bisphosphatase (COG3855; EC 3.1.3.11): EUBELI_RS12555 (WP_012740745.1, 625 aa)
Not found in this genome: PckG (COG1274), Fbp (COG0158), SuhB (COG0483)
